LPS lipid A biosynthesis in Thermocrinis minervae

Class: Bacterial outer membrane biogenesis. Proteins placed by automatic annotation (unreviewed entries).

Member: UDP-N-acetylglucosamine diphosphorylase (EC 2.7.7.23); glucosamine-1-phosphate N-acetyltransferase (EC 2.3.1.157). Genes: glmU (SAMN05444391_0007, A0A1M6PYT8)
  N-acetyl-alpha-D-glucosamine 1-phosphate + UTP + H(+) = UDP-N-acetyl-alpha-D-glucosamine + diphosphate [RHEA:13509]
  alpha-D-glucosamine 1-phosphate + acetyl-CoA = N-acetyl-alpha-D-glucosamine 1-phosphate + CoA + H(+) [RHEA:13725]
Member: UDP-3-O-(3-hydroxymyristoyl)glucosamine N-acyltransferase (EC 2.3.1.191). Genes: lpxD (SAMN05444391_0742, A0A1M6RRC4)
  a UDP-3-O-[(3R)-3-hydroxyacyl]-alpha-D-glucosamine + a (3R)-hydroxyacyl-[ACP] = a UDP-2-N,3-O-bis[(3R)-3-hydroxyacyl]-alpha-D-glucosamine + holo-[ACP] + H(+) [RHEA:53836]
